Protein export - Glycine max (soybean)
KEGG pathway gmx03060
Organism: Glycine max (soybean) (Eukaryotes > Plants > Eudicots > Pea family)
Genes are placed on KEGG's reference pathway by orthology. The organism may not use every step.
Class: Genetic Information Processing > Folding, sorting and degradation

The protein export is the active transport of proteins from the cytoplasm to the exterior of the cell, or to the periplasmic compartment in Gram-negative bacteria. The sec dependent pathway is the general protein export system that transports newly synthesized proteins into or across the cell membrane. The translocation channel is formed from a conserved trimeric membrane protein complex, called the Sec61/SecY complex. The twin-arginine translocation (Tat) pathway is another protein transport system that transports folded proteins in bacteria, archaea, and chloroplasts. Many Tat systems comprise three functionally different membrane proteins, TatA, TatB, and TatC, but TatA and TatE seem to have overlapping functions, with TatA having by far the more important role.

[Genes]
  100788968: ATPase GET3A [K01551; EC 7.3.2.7, 7.3.-.-]
  100811603: ATPase GET3B isoform X2 [K01551; EC 7.3.2.7, 7.3.-.-]
  100816517: ATPase GET3A [K01551; EC 7.3.2.7, 7.3.-.-]
  100819315: ATPase GET3B isoform X2 [K01551; EC 7.3.2.7, 7.3.-.-]
  100793437: protein translocase subunit SECA2, chloroplastic isoform X2 [K03070; EC 7.4.2.8]
  100803415: protein translocase subunit SecA, chloroplastic isoform X1 [K03070; EC 7.4.2.8]
  100815860: protein translocase subunit SecA, chloroplastic isoform X1 [K03070; EC 7.4.2.8]
  100306121: chloroplast processing peptidase-like [K03100; EC 3.4.21.89]
  100785296: chloroplast processing peptidase [K03100; EC 3.4.21.89]
  100802457: thylakoidal processing peptidase 1, chloroplastic [K03100; EC 3.4.21.89]
  100815810: chloroplast processing peptidase [K03100; EC 3.4.21.89]
  100817525: probable thylakoidal processing peptidase 2, chloroplastic [K03100; EC 3.4.21.89]
  100782581: signal recognition particle 54 kDa protein, chloroplastic [K03106; EC 3.6.5.4]
  100789217: signal recognition particle 54 kDa protein 2 [K03106; EC 3.6.5.4]
  100792778: signal recognition particle 54 kDa protein 2 [K03106; EC 3.6.5.4]
  100811698: signal recognition particle 54 kDa protein 2 [K03106; EC 3.6.5.4]
  100815799: signal recognition particle 54 kDa protein 2 [K03106; EC 3.6.5.4]
  121174134: signal recognition particle 54 kDa protein, chloroplastic-like isoform X1 [K03106; EC 3.6.5.4]
  100809203: cell division protein FtsY homolog, chloroplastic [K03110]
  100787806: mitochondrial inner membrane protein OXA1 isoform X1 [K03217]
  100817052: mitochondrial inner membrane protein OXA1 [K03217]
  100815435: protein transport protein Sec61 subunit beta-like [K09481]
  100803843: Hsp 70 family protein precursor [K09490; EC 5.6.1.10]
  547838: luminal-binding protein 5 [K09490; EC 5.6.1.10]
  BIP4 (547839): ER-binding immunoglobulin protein BiP4 precursor [K09490; EC 5.6.1.10]
  BIP2 (547840): ER-binding immunoglobulin protein BIP2 precursor [K09490; EC 5.6.1.10]
  100526949: uncharacterized protein LOC100526949 [K09647; EC 3.4.21.-]
  100527597: uncharacterized protein LOC100527597 [K09647; EC 3.4.21.-]
  100805997: mitochondrial inner membrane protease subunit 1 [K09647; EC 3.4.21.-]
  100807792: mitochondrial inner membrane protease subunit 1 [K09647; EC 3.4.21.-]
  100818627: mitochondrial inner membrane protease subunit 1 [K09647; EC 3.4.21.-]
  100499932: uncharacterized protein LOC100499932 [K09648; EC 3.4.21.-]
  100527429: uncharacterized protein LOC100527429 [K09648; EC 3.4.21.-]
  100784481: uncharacterized protein LOC100784481 [K12275]
  100809457: uncharacterized protein LOC100809457 [K12275]
  100797100: probable signal peptidase complex subunit 1 [K12946; EC 3.4.-.-]
  100801319: probable signal peptidase complex subunit 1 [K12946; EC 3.4.-.-]
  100305648: uncharacterized protein LOC100305648 [K12947; EC 3.4.-.-]
  100499788: uncharacterized protein LOC100499788 precursor [K12948; EC 3.4.-.-]
  100812692: signal peptidase complex subunit 3A [K12948; EC 3.4.-.-]
  100797179: signal peptidase complex catalytic subunit SEC11A [K13280; EC 3.4.21.89]
  100797511: LOW QUALITY PROTEIN: signal peptidase complex catalytic subunit SEC11A [K13280; EC 3.4.21.89]
  100807064: signal peptidase complex catalytic subunit SEC11C-like [K13280; EC 3.4.21.89]
  100799770: small glutamine-rich tetratricopeptide repeat-containing protein [K16365]
  100778654: protein GET1-like [K22384]
  100790676: protein GET1 [K22384]
  100813524: protein GET1 [K22384]
  100815853: protein GET1 isoform X1 [K22384]
  100783070: large proline-rich protein BAG6 [K23390]
  100306037: uncharacterized protein LOC100306037 [K27164]
  100500677: uncharacterized protein LOC100500677 [K27164]
